Pathway: Thiamine metabolism - Pseudarthrobacter oxydans
KEGG pathway pok00730
Organism: Pseudarthrobacter oxydans (Prokaryotes > Bacteria > Actinomycetota > Pseudarthrobacter)
Genes are placed on KEGG's reference pathway by orthology. The organism may not use every step.
Class: Metabolism > Metabolism of cofactors and vitamins

Thiamine biosynthesis, prokaryotes, AIR (+ DXP/glycine) => TMP/TPP (module M00895, partly present)
(1) Sulfur-carrier protein => Adenylyl-[sulfur-carrier protein]. Reaction R07459. No gene is listed for this step.
(2) Adenylyl-[sulfur-carrier protein] => Thiocarboxy-[sulfur-carrier protein]. Reaction R07461. No gene is listed for this step.
(3) New starting compound: Glycine => Iminoglycine. Glycine + Oxygen <=> Iminoglycine + Hydrogen peroxide (R07463, EC 1.4.3.19). Catalysed by glycine oxidase: thiO (SMD14_13610).
(4) 1-Deoxy-D-xylulose 5-phosphate + Iminoglycine + Thiocarboxy-[sulfur-carrier protein] => 2-[(2R,5Z)-2-Carboxy-4-methylthiazol-5(2H)-ylidene]ethyl phosphate. 1-Deoxy-D-xylulose 5-phosphate + Iminoglycine + Thiocarboxy-[sulfur-carrier protein] <=> 2-[(2R,5Z)-2-Carboxy-4-methylthiazol-5(2H)-ylidene]ethyl phosphate + Sulfur-carrier protein + 2 H2O (R10247, EC 2.8.1.10). Catalysed by thiazole synthase: SMD14_13600.
(5) 2-[(2R,5Z)-2-Carboxy-4-methylthiazol-5(2H)-ylidene]ethyl phosphate => 2-(2-Carboxy-4-methylthiazol-5-yl)ethyl phosphate. Reaction R09977. No gene is listed for this step.
(6) New starting compound: Aminoimidazole ribotide => 4-Amino-2-methyl-5-(phosphooxymethyl)pyrimidine. Aminoimidazole ribotide + S-Adenosyl-L-methionine <=> 4-Amino-2-methyl-5-(phosphooxymethyl)pyrimidine + 5'-Deoxyadenosine + L-Methionine + Formate + CO (R03472, EC 4.1.99.17). Catalysed by phosphomethylpyrimidine synthase: thiC (SMD14_12080).
(7) 4-Amino-2-methyl-5-(phosphooxymethyl)pyrimidine => 4-Amino-5-hydroxymethyl-2-methylpyrimidine diphosphate. ATP + 4-Amino-2-methyl-5-(phosphooxymethyl)pyrimidine <=> ADP + 4-Amino-5-hydroxymethyl-2-methylpyrimidine diphosphate (R04509, EC 2.7.4.7). Catalysed by hydroxymethylpyrimidine/phosphomethylpyrimidine kinase: thiD (SMD14_11630).
(8) 4-Amino-5-hydroxymethyl-2-methylpyrimidine diphosphate + 2-(2-Carboxy-4-methylthiazol-5-yl)ethyl phosphate => Thiamin monophosphate. 4-Amino-5-hydroxymethyl-2-methylpyrimidine diphosphate + 2-(2-Carboxy-4-methylthiazol-5-yl)ethyl phosphate <=> Thiamin monophosphate + Diphosphate + CO2 (R10712, EC 2.5.1.3). Catalysed by thiamine-phosphate pyrophosphorylase: thiE (SMD14_13615).
(9) Thiamin monophosphate => Thiamin diphosphate. ATP + Thiamin monophosphate <=> ADP + Thiamin diphosphate (R00617, EC 2.7.4.16). Catalysed by thiamine-monophosphate kinase: thiL (SMD14_12175).

Thiamine salvage pathway, HMP/HET => TMP (module M00899, partly present)
(1) 5-(2-Hydroxyethyl)-4-methylthiazole => 4-Methyl-5-(2-phosphooxyethyl)thiazole. Reaction R04448. No gene is listed for this step.
(2) New starting compound: 4-Amino-5-hydroxymethyl-2-methylpyrimidine => 4-Amino-2-methyl-5-(phosphooxymethyl)pyrimidine. ATP + 4-Amino-5-hydroxymethyl-2-methylpyrimidine <=> ADP + 4-Amino-2-methyl-5-(phosphooxymethyl)pyrimidine (R03471, EC 2.7.1.49). Catalysed by hydroxymethylpyrimidine/phosphomethylpyrimidine kinase: thiD.
(3) 4-Amino-2-methyl-5-(phosphooxymethyl)pyrimidine => 4-Amino-5-hydroxymethyl-2-methylpyrimidine diphosphate. Reaction R04509 (thiD), as in step 7 of module M00895.
(4) 4-Amino-5-hydroxymethyl-2-methylpyrimidine diphosphate + 4-Methyl-5-(2-phosphooxyethyl)thiazole => Thiamin monophosphate. 4-Amino-5-hydroxymethyl-2-methylpyrimidine diphosphate + 4-Methyl-5-(2-phosphooxyethyl)thiazole <=> Diphosphate + Thiamin monophosphate (R03223, EC 2.5.1.3). Catalysed by thiamine-phosphate pyrophosphorylase: thiE.

Further reactions
* Thiamin monophosphate => Thiamine. Thiamin monophosphate + H2O <=> Thiamine + Orthophosphate (R02135, EC 3.1.3.100). Catalysed by ribosome biogenesis GTPase / thiamine phosphate phosphatase: rsgA (SMD14_00630), SMD14_12860.
* Thiamin diphosphate => Thiamin monophosphate. Thiamin diphosphate + H2O <=> Thiamin monophosphate + Orthophosphate (R00615, EC 3.6.1.-). Catalysed by ribosome biogenesis GTPase / thiamine phosphate phosphatase: rsgA, SMD14_12860.
* Thiamin diphosphate => Thiamin triphosphate. Thiamin diphosphate + ADP <=> Thiamin triphosphate + AMP (R11319, EC 2.7.4.3). Catalysed by adenylate kinase: SMD14_14425, SMD14_17140.
* D-Glyceraldehyde 3-phosphate + Pyruvate => 1-Deoxy-D-xylulose 5-phosphate. Pyruvate + D-Glyceraldehyde 3-phosphate <=> 1-Deoxy-D-xylulose 5-phosphate + CO2 (R05636, EC 2.2.1.7). Catalysed by 1-deoxy-D-xylulose-5-phosphate synthase: dxs (SMD14_08380).
* [Enzyme]-cysteine + L-Cysteine => [Enzyme]-S-sulfanylcysteine. [Enzyme]-cysteine + L-Cysteine <=> [Enzyme]-S-sulfanylcysteine + L-Alanine (R07460, EC 2.8.1.7). Catalysed by cysteine desulfurase: SMD14_12405, SMD14_13370.
